A KEGG organism pathway
Organism: Rousettus aegyptiacus (Egyptian rousette) (Eukaryotes > Animals > Mammals > Chiroptera)
Derived from the reference map by orthology, which does not show that the pathway is active here.

Reactions
* Malonyl-[acp] methyl ester => 3-Ketoglutaryl-[acp] methyl ester. Malonyl-[acp] methyl ester + Malonyl-[acyl-carrier protein] <=> 3-Ketoglutaryl-[acp] methyl ester + CO2 + Acyl-carrier protein (R10115, EC 2.3.1.179). Catalysed by 3-oxoacyl-[acyl-carrier-protein] synthase II: OXSM (107513180).
* Glutaryl-[acp] methyl ester => 3-Ketopimeloyl-[acp] methyl ester. Glutaryl-[acp] methyl ester + Malonyl-[acyl-carrier protein] <=> 3-Ketopimeloyl-[acp] methyl ester + CO2 + Acyl-carrier protein (R10119, EC 2.3.1.179). Catalysed by 3-oxoacyl-[acyl-carrier-protein] synthase II: OXSM.
* Biotin => Biotinyl-5'-AMP. ATP + Biotin <=> Diphosphate + Biotinyl-5'-AMP (R01074, EC 6.3.4.10, 6.3.4.11, 6.3.4.15, 6.3.4.9). Catalysed by biotin---protein ligase: HLCS (107499284).
* Biotinyl-5'-AMP => Holo-[carboxylase]. Biotinyl-5'-AMP + Apo-[carboxylase] <=> AMP + Holo-[carboxylase] (R05145, EC 6.3.4.10, 6.3.4.11, 6.3.4.15, 6.3.4.9). Catalysed by biotin---protein ligase: HLCS.
* Biocytin => L-Lysine + Biotin. Biocytin + H2O <=> Biotin + L-Lysine (R01077, EC 3.5.1.12). Catalysed by biotinidase: BTD (107508454).

This pathway is Biotin metabolism - Rousettus aegyptiacus (Egyptian rousette).
KEGG pathway ray00780
Class: Metabolism > Metabolism of cofactors and vitamins
